UMP biosynthesis via de novo pathway in Actinobacillus succinogenes 130Z

Class: Pyrimidine metabolism. Proteins placed by automatic annotation (unreviewed entries).

Sub-pathway: (S)-dihydroorotate from bicarbonate
Step 1 of 3: carbamoyl-phosphate synthase (glutamine-hydrolyzing) (EC 6.3.5.5); glutaminase (EC 3.5.1.2). Genes: carA (Asuc_0545, A6VLS3)
  hydrogencarbonate + L-glutamine + 2 ATP + H2O = carbamoyl phosphate + L-glutamate + 2 ADP + phosphate + 2 H(+) [RHEA:18633]
  L-glutamine + H2O = L-glutamate + NH4(+) [RHEA:15889]
Step 1 of 3: carbamoyl-phosphate synthase (glutamine-hydrolyzing) (EC 6.3.5.5); carbamoyl-phosphate synthase (ammonia) (EC 6.3.4.16). Genes: carB (Asuc_0546, A6VLS4)
  hydrogencarbonate + L-glutamine + 2 ATP + H2O = carbamoyl phosphate + L-glutamate + 2 ADP + phosphate + 2 H(+) [RHEA:18633]
  hydrogencarbonate + NH4(+) + 2 ATP = carbamoyl phosphate + 2 ADP + phosphate + 2 H(+) [RHEA:18029]
